L-lysine degradation via saccharopine pathway in Pseudooctadecabacter jejudonensis

Class: Amino-acid degradation. Proteins placed by automatic annotation (unreviewed entries).

Sub-pathway: glutaryl-CoA from L-lysine
Step 6 of 6: dihydrolipoyllysine-residue succinyltransferase (EC 2.3.1.61). Genes: sucB (PSJ8397_01072, A0A1Y5RXC9)
  N(6)-[(R)-dihydrolipoyl]-L-lysyl-[protein] + succinyl-CoA = N(6)-[(R)-S(8)-succinyldihydrolipoyl]-L-lysyl-[protein] + CoA [RHEA:15213]
